Iron-sulfur cluster biosynthesis in Fusarium poae

Class: Cofactor biosynthesis. Proteins placed by automatic annotation (unreviewed entries).

Other members. Genes: FPOA_02617 (A0A1B8B7H1)
